Bacterial chemotaxis - Marinitoga piezophila
KEGG pathway mpz02030
Organism: Marinitoga piezophila (Prokaryotes > Bacteria > Thermotogota > Marinitoga)
Projected from a reference pathway through KEGG orthologs, so not all of it need apply to this organism.
Class: Cellular Processes > Cell motility

Chemotaxis is the process by which cells sense chemical gradients in their environment and then move towards more favorable conditions. In chemotaxis, events at the receptors control autophosphorylation of the CheA histidine kinase, and the phosphohistidine is the substrate for the response regulator CheY, which catalyzes the transfer of the phosphoryl group to a conserved aspartate. The resulting CheY-P can interact with the switch mechanism in the motor. This interaction causes a change in behavior, such as in direction or speed of rotation of flagella.

Interactions and regulation (reference wiring, genes placed by orthology)
* Marpi_0224 [cheA] group (Marpi_0224 [cheA], Marpi_0715 [cheA], Marpi_2017 [cheA], Marpi_2025 [cheA]) activates Marpi_0717 [cheY]/Marpi_1751 [cheY]/Marpi_2016 [cheY] and Marpi_1574 [cheB]/Marpi_2024 [cheB] by phosphorylation.
* Marpi_1574 [cheB]/Marpi_2024 [cheB] activates and inhibits Marpi_0554 [mcp] group (Marpi_0554 [mcp], Marpi_0098 [mcp], Marpi_1139 [mcp], Marpi_1294 [mcp], Marpi_0788 [mcp], Marpi_0832 [mcp], Marpi_1052 [mcp], Marpi_1293 [mcp], Marpi_1452 [mcp], Marpi_0747 [mcp], Marpi_1522 [mcp], Marpi_1529 [mcp], Marpi_1925 [mcp], Marpi_1926 [mcp], Marpi_1927 [mcp], Marpi_1837 [mcp], Marpi_1492 [mcp], Marpi_1789 [mcp]) by demethylation.
* Marpi_0554 [mcp] group activates the complex of Marpi_0716 [cheW]/Marpi_0748 [cheW]/Marpi_1493 [cheW] + Marpi_0224 [cheA] group.
* Marpi_0717 [cheY]/Marpi_1751 [cheY]/Marpi_2016 [cheY] acts indirectly on the complex of Marpi_1912 [fliN] + Marpi_1911 [fliM] + Marpi_1084 [fliG].
* Marpi_0717 [cheY]/Marpi_1751 [cheY]/Marpi_2016 [cheY] dissociates from Marpi_0727 [cheC].
* Marpi_0727 [cheC] binds Marpi_0728 [cheD].
* Marpi_0728 [cheD] activates Marpi_0554 [mcp] group.
* The complex of Marpi_1912 [fliN] + Marpi_1911 [fliM] + Marpi_1084 [fliG] acts indirectly on the complex of Marpi_0840 [motA]/Marpi_1908 [motA] + Marpi_0841 [motB]/Marpi_1909 [motB].
* Marpi_1636 [cheR]/Marpi_2027 [cheR] activates and inhibits Marpi_0554 [mcp] group by methylation.
* Marpi_1586 [cheX] inhibits Marpi_0717 [cheY]/Marpi_1751 [cheY]/Marpi_2016 [cheY] by dephosphorylation.
* Marpi_1912 [fliN] inhibits Marpi_0717 [cheY]/Marpi_1751 [cheY]/Marpi_2016 [cheY] by dephosphorylation.
* Maltose activates Marpi_1443 [malE].

Genes
* Marpi_0554: methyl-accepting chemotaxis protein [K03406]
* Marpi_0098: methyl-accepting chemotaxis protein [K03406]
* Marpi_1139: methyl-accepting chemotaxis protein [K03406]
* Marpi_1294: methyl-accepting chemotaxis protein [K03406]
* Marpi_0788: methyl-accepting chemotaxis protein [K03406]
* Marpi_0832: methyl-accepting chemotaxis protein [K03406]
* Marpi_1052: methyl-accepting chemotaxis protein [K03406]
* Marpi_1293: methyl-accepting chemotaxis protein [K03406]
* Marpi_1452: methyl-accepting chemotaxis protein [K03406]
* Marpi_0747: methyl-accepting chemotaxis protein [K03406]
* Marpi_1522: methyl-accepting chemotaxis protein [K03406]
* Marpi_1529: methyl-accepting chemotaxis protein [K03406]
* Marpi_1925: methyl-accepting chemotaxis protein [K03406]
* Marpi_1926: methyl-accepting chemotaxis protein [K03406]
* Marpi_1927: methyl-accepting chemotaxis protein [K03406]
* Marpi_1837: methyl-accepting chemotaxis protein [K03406]
* Marpi_1492: methyl-accepting chemotaxis protein [K03406]
* Marpi_1789: methyl-accepting chemotaxis protein [K03406]
* Marpi_1443: maltose-binding periplasmic protein [K10108]
* Marpi_0224: PAS domain S-box [K03407; EC 2.7.13.3]
* Marpi_0715: chemotaxis protein histidine kinase-like protein [K03407; EC 2.7.13.3]
* Marpi_2017: chemotaxis protein histidine kinase-like protein [K03407; EC 2.7.13.3]
* Marpi_2025: chemotaxis protein histidine kinase-like protein [K03407; EC 2.7.13.3]
* Marpi_0716: chemotaxis signal transduction protein [K03408]
* Marpi_0748: chemotaxis signal transduction protein [K03408]
* Marpi_1493: chemotaxis signal transduction protein [K03408]
* Marpi_0717: response regulator containing CheY-like receiver domain and AraC-type DNA-binding domain [K03413]
* Marpi_1751: response regulator containing CheY-like receiver domain and AraC-type DNA-binding domain [K03413]
* Marpi_2016: response regulator with CheY-like receiver, AAA-type ATPase, and DNA-binding domains [K03413]
* Marpi_0727: chemotaxis protein CheC, inhibitor of MCP methylation [K03410]
* Marpi_1586: putative inhibitor of MCP methylation, CheC [K03409]
* Marpi_1574: chemotaxis response regulator containing a CheY-like receiver domain and a methylesterase domain [K03412; EC 3.1.1.61, 3.5.1.44]
* Marpi_2024: chemotaxis response regulator containing a CheY-like receiver domain and a methylesterase domain [K03412; EC 3.1.1.61, 3.5.1.44]
* Marpi_0728: chemotaxis protein [K03411; EC 3.5.1.44]
* Marpi_1636: methylase of chemotaxis methyl-accepting protein [K00575; EC 2.1.1.80]
* Marpi_2027: methylase of chemotaxis methyl-accepting protein [K00575; EC 2.1.1.80]
* Marpi_1084: flagellar motor switch protein FliG [K02410]
* Marpi_1911: flagellar motor switch protein FliM [K02416]
* Marpi_1912: flagellar motor switch protein FliN [K02417]
* Marpi_0840: flagellar motor component [K02556]
* Marpi_1908: flagellar motor component [K02556]
* Marpi_0841: flagellar motor protein [K02557]
* Marpi_1909: flagellar motor protein [K02557]
